Organism: Bradyrhizobium jicamae. Proteins placed by automatic annotation (unreviewed entries).

Sub-pathway: CMP-3-deoxy-D-manno-octulosonate from 3-deoxy-D-manno-octulosonate and CTP
Step 1 of 1: 3-deoxy-manno-octulosonate cytidylyltransferase (EC 2.7.7.38). Genes: kdsB (CQ12_31565, A0A0R3LYY0)
  3-deoxy-alpha-D-manno-oct-2-ulosonate + CTP = CMP-3-deoxy-beta-D-manno-octulosonate + diphosphate [RHEA:23448]

Pathway: CMP-3-deoxy-D-manno-octulosonate biosynthesis (nucleotide-sugar biosynthesis) in Bradyrhizobium jicamae.
